A KEGG organism pathway
Organism: Pteronotus mesoamericanus (Parnell's mustached bat) (Eukaryotes > Animals > Mammals > Chiroptera)
Derived from the reference map by orthology, which does not show that the pathway is active here.

Interactions and regulation (reference wiring, genes placed by orthology):
EGF activates EGFR group (EGFR, PDGFRA, PDGFRB, KIT, INSR).
EGFR group activates GRB2, SHC1 group (SHC1, SHC2, SHC3, SHC4), GAB1/GAB2, PTPN11 and PIK3CD group (PIK3CD, PIK3CA, PIK3CB, PIK3R3, PIK3R1, PIK3R2).
SHC1 group activates SOS1/129064134 [SOS].
SOS1/129064134 [SOS] activates HRAS group (HRAS, KRAS, NRAS, MRAS, RRAS, RRAS2).
HRAS group activates RALGDS.
RALGDS activates RALA/RALB.
RALA/RALB activates PLD2/PLD1.
PLD2/PLD1 activates Phosphatidate.
Phosphatidate activates MTOR, SPHK2/SPHK1, RAF1 and PIP5K1A/PIP5K1C/PIP5K1B.
RAF1 activates MAP2K1/MAP2K2 by phosphorylation.
MAP2K1/MAP2K2 activates MAPK3/MAPK1 by phosphorylation.
SPHK2/SPHK1 activates Sphingosine 1-phosphate.
PIP5K1A/PIP5K1C/PIP5K1B activates 1-Phosphatidyl-D-myo-inositol 4,5-bisphosphate.
1-Phosphatidyl-D-myo-inositol 4,5-bisphosphate activates PLD2/PLD1.
GRB2 activates SOS1/129064134 [SOS].
PTPN11 activates SOS1/129064134 [SOS].
GAB1/GAB2 activates SOS1/129064134 [SOS].
PIK3CD group activates Phosphatidylinositol-3,4,5-trisphosphate.
Phosphatidylinositol-3,4,5-trisphosphate activates AKT1/AKT3/AKT2, ARF1/ARF6/129070088 [ARF1_2] and RHOA/129074464 [RHOA]/129085967 [RHOA].
AKT1/AKT3/AKT2 inhibits TSC1/TSC2 by phosphorylation.
TSC1/TSC2 inhibits RHEB.
RHEB activates MTOR.
RHOA/129074464 [RHOA]/129085967 [RHOA] activates PLD2/PLD1.
ARF1/ARF6/129070088 [ARF1_2] activates PLD2/PLD1.
PDGFA group (PDGFA, PDGFB, PDGFC, PDGFD) activates EGFR group.
KITLG activates EGFR group.
INS activates EGFR group.
PLCG1/PLCG2 activates D-myo-Inositol 1,4,5-trisphosphate and Diacylglycerol.
Diacylglycerol activates PRKCA.
PRKCA activates PLD2/PLD1.
F2 activates AGTR1 group (AGTR1, F2R, GRM1, GRM2, GRM3, GRM4, GRM5, GRM6, GRM7, GRM8, AVPR1A, AVPR1B, AVPR2, LPAR1, LPAR2, LPAR3, LPAR4, LPAR5, LPAR6, PTGFR, 129080644 [CXCR1], 129077533 [CXCR2], 129080646 [CXCR2]).
AGTR1 group indirectly activates PLCB2 group (PLCB2, PLCB3, PLCB4, PLCB1).
AGTR1 group activates GNA12, GNA13 and GNAS/129070597 [GNAS].
GNA12 activates PTK2B.
PTK2B activates RHOA/129074464 [RHOA]/129085967 [RHOA].
PLCB2 group activates Diacylglycerol.
GNAS/129070597 [GNAS] activates ADCY1 group (ADCY1, ADCY2, ADCY3, ADCY4, ADCY5, ADCY6, ADCY7, ADCY8, ADCY9).
ADCY1 group activates 3',5'-Cyclic AMP.
3',5'-Cyclic AMP activates RAPGEF3/RAPGEF4.
RAPGEF3/RAPGEF4 activates RRAS/RRAS2.
RRAS/RRAS2 activates PLD2/PLD1.
GNA13 activates PIK3CG/PIK3R5/PIK3R6.
PIK3CG/PIK3R5/PIK3R6 activates Phosphatidylinositol-3,4,5-trisphosphate.
Phosphatidylinositol-3,4,5-trisphosphate activates CYTH3 group (CYTH3, CYTH4, CYTH2, CYTH1).
CYTH3 group activates ARF1/129070088 [ARF1_2].
ARF1/129070088 [ARF1_2] activates PLD2/PLD1.
AGT activates AGTR1 group.
129064951 [IGH] activates FCER1A/MS4A2/FCER1G.
FCER1A/MS4A2/FCER1G activates FYN and SYK.
FYN activates GAB2 by phosphorylation.
GAB2 activates PIK3CD group.
SYK activates GAB2 by phosphorylation.
129070514 [AVP] activates AGTR1 group.
Prostaglandin F2alpha activates AGTR1 group.
1-Acyl-sn-glycerol 3-phosphate activates AGTR1 group.
L-Glutamate activates AGTR1 group.
CXCL8 activates AGTR1 group.

Genes:
PIP5K1A (129062286): phosphatidylinositol 4-phosphate 5-kinase type-1 alpha isoform X1 [K00889; EC 2.7.1.68]
PIP5K1C (129074299): phosphatidylinositol 4-phosphate 5-kinase type-1 gamma isoform X1 [K00889; EC 2.7.1.68]
PIP5K1B (129078278): phosphatidylinositol 4-phosphate 5-kinase type-1 beta isoform X1 [K00889; EC 2.7.1.68]
DGKI (129063295): LOW QUALITY PROTEIN: diacylglycerol kinase iota [K00901; EC 2.7.1.107]
DGKB (129063384): diacylglycerol kinase beta isoform X1 [K00901; EC 2.7.1.107]
DGKK (129065113): diacylglycerol kinase kappa [K00901; EC 2.7.1.107]
DGKD (129068888): diacylglycerol kinase delta isoform X1 [K00901; EC 2.7.1.107]
DGKQ (129077474): diacylglycerol kinase theta [K00901; EC 2.7.1.107]
DGKG (129079854): diacylglycerol kinase gamma [K00901; EC 2.7.1.107]
DGKE (129080164): diacylglycerol kinase epsilon isoform X1 [K00901; EC 2.7.1.107]
DGKH (129080888): diacylglycerol kinase eta [K00901; EC 2.7.1.107]
DGKZ (129081449): diacylglycerol kinase zeta isoform X1 [K00901; EC 2.7.1.107]
DGKA (129084779): diacylglycerol kinase alpha [K00901; EC 2.7.1.107]
PIK3CD (129075675): phosphatidylinositol 4,5-bisphosphate 3-kinase catalytic subunit delta isoform isoform X1 [K00922; EC 2.7.1.153]
PIK3CA (129076577): phosphatidylinositol 4,5-bisphosphate 3-kinase catalytic subunit alpha isoform [K00922; EC 2.7.1.153]
PIK3CB (129088291): phosphatidylinositol 4,5-bisphosphate 3-kinase catalytic subunit beta isoform [K00922; EC 2.7.1.153]
PLPP3 (129070675): phospholipid phosphatase 3 [K01080; EC 3.1.3.4, 3.1.3.113, 3.1.3.114, 3.1.3.115]
PLPP1 (129071971): phospholipid phosphatase 1 isoform X1 [K01080; EC 3.1.3.4, 3.1.3.113, 3.1.3.114, 3.1.3.115]
PLPP2 (129072433): phospholipid phosphatase 2 [K01080; EC 3.1.3.4, 3.1.3.113, 3.1.3.114, 3.1.3.115]
PLD2 (129072342): phospholipase D2 [K01115; EC 3.1.4.4]
PLD1 (129076361): phospholipase D1 isoform X1 [K01115; EC 3.1.4.4]
PLCG1 (129070698): 1-phosphatidylinositol 4,5-bisphosphate phosphodiesterase gamma-1 [K01116; EC 3.1.4.11]
F2 (129081443): prothrombin [K01313; EC 3.4.21.5]
DNM1 (129079241): dynamin-1 isoform X1 [K01528; EC 3.6.5.5]
DNM3 (129082036): dynamin-3 isoform X1 [K01528; EC 3.6.5.5]
PIK3R3 (129069407): phosphatidylinositol 3-kinase regulatory subunit gamma isoform X1 [K02649]
PIK3R1 (129074590): phosphatidylinositol 3-kinase regulatory subunit alpha isoform X1 [K02649]
PIK3R2 (129074969): phosphatidylinositol 3-kinase regulatory subunit beta [K02649]
PRKCA (129070225): protein kinase C alpha type [K02677; EC 2.7.11.13]
HRAS (129073113): GTPase HRas isoform X1 [K02833]
129064134: son of sevenless [K03099]
SOS1 (129066034): son of sevenless homolog 1 isoform X1 [K03099]
F2R (129074626): proteinase-activated receptor 1 [K03914]
AGTR1 (129079912): type-1 angiotensin II receptor [K04166]
129080644: C-X-C chemokine receptor type 2-like [K04175]
AVPR1A (129075841): vasopressin V1a receptor [K04226]
AVPR1B (129062211): vasopressin V1b receptor [K04227]
AVPR2 (129074361): vasopressin V2 receptor [K04228]
PTGFR (129065572): prostaglandin F2-alpha receptor [K04262]
LPAR6 (129080867): lysophosphatidic acid receptor 6 [K04273]
LPAR4 (129065344): lysophosphatidic acid receptor 4 [K04275]
LPAR1 (129079355): lysophosphatidic acid receptor 1 [K04289]
LPAR2 (129074864): lysophosphatidic acid receptor 2 [K04291]
LPAR3 (129065581): lysophosphatidic acid receptor 3 [K04294]
GNA12 (129069895): guanine nucleotide-binding protein subunit alpha-12 [K04346]
RAPGEF4 (129061838): Rap guanine nucleotide exchange factor 4 [K04351]
EGF (129085287): pro-epidermal growth factor isoform X1 [K04357]
PDGFA (129065324): platelet-derived growth factor subunit A isoform X1 [K04359]
EGFR (129068919): epidermal growth factor receptor isoform X1 [K04361; EC 2.7.10.1]
PDGFRA (129077631): platelet-derived growth factor receptor alpha isoform X1 [K04363; EC 2.7.10.1]
GRB2 (129086587): growth factor receptor-bound protein 2 [K04364]
RAF1 (129088423): RAF proto-oncogene serine/threonine-protein kinase isoform X1 [K04366; EC 2.7.11.1]
MAP2K1 (129064157): dual specificity mitogen-activated protein kinase kinase 1 [K04368; EC 2.7.12.2]
MAP2K2 (129078155): dual specificity mitogen-activated protein kinase kinase 2 [K04369; EC 2.7.12.2]
MAPK3 (129078069): mitogen-activated protein kinase 3 [K04371; EC 2.7.11.24]
MAPK1 (129086248): mitogen-activated protein kinase 1 [K04371; EC 2.7.11.24]
AKT1 (129066231): RAC-alpha serine/threonine-protein kinase [K04456; EC 2.7.11.1]
AKT3 (129073033): RAC-gamma serine/threonine-protein kinase [K04456; EC 2.7.11.1]
AKT2 (129076641): RAC-beta serine/threonine-protein kinase [K04456; EC 2.7.11.1]
129074464: transforming protein RhoA-like isoform X1 [K04513]
129085967: LOW QUALITY PROTEIN: transforming protein RhoA-like [K04513]
RHOA (129087688): transforming protein RhoA [K04513]
INS (129068502): insulin [K04526]
INSR (129064990): insulin receptor isoform X1 [K04527; EC 2.7.10.1]
GRM1 (129067827): metabotropic glutamate receptor 1 isoform X1 [K04603]
GRM5 (129072823): metabotropic glutamate receptor 5 isoform X1 [K04604]
GRM2 (129087571): metabotropic glutamate receptor 2 [K04605]
GRM3 (129062974): metabotropic glutamate receptor 3 [K04606]
GRM4 (129067392): metabotropic glutamate receptor 4 isoform X1 [K04607]
GRM6 (129078584): metabotropic glutamate receptor 6 [K04608]
GRM7 (129088331): metabotropic glutamate receptor 7 [K04609]
GRM8 (129063304): metabotropic glutamate receptor 8 [K04610]
GNAS (129070595): guanine nucleotide-binding protein G(s) subunit alpha isoforms XLas isoform X1 [K04632]
129070597: neuroendocrine secretory protein 55-like [K04632]
GNA13 (129070232): guanine nucleotide-binding protein subunit alpha-13 [K04639]
SPHK2 (129082904): sphingosine kinase 2 [K04718; EC 2.7.1.91]
SPHK1 (129086402): sphingosine kinase 1 [K04718; EC 2.7.1.91]
129077533: LOW QUALITY PROTEIN: C-X-C chemokine receptor type 2-like [K05050]
129080646: C-X-C chemokine receptor type 2-like [K05050]
PDGFRB (129066549): platelet-derived growth factor receptor beta isoform X1 [K05089; EC 2.7.10.1]
KIT (129077640): mast/stem cell growth factor receptor Kit isoform X1 [K05091; EC 2.7.10.1]
129070514: neurophysin 2-like [K05242]
PDGFC (129072575): platelet-derived growth factor C [K05450]
PDGFD (129086014): platelet-derived growth factor D isoform X1 [K05450]
KITLG (129075936): kit ligand isoform X1 [K05461]
FYN (129067708): tyrosine-protein kinase Fyn isoform X1 [K05703; EC 2.7.10.2]
SYK (129082351): tyrosine-protein kinase SYK isoform X1 [K05855; EC 2.7.10.2]
PLCB2 (129064066): 1-phosphatidylinositol 4,5-bisphosphate phosphodiesterase beta-2 [K05858; EC 3.1.4.11]
PLCB3 (129068613): 1-phosphatidylinositol 4,5-bisphosphate phosphodiesterase beta-3 [K05858; EC 3.1.4.11]
PLCB4 (129070855): 1-phosphatidylinositol 4,5-bisphosphate phosphodiesterase beta-4 isoform X1 [K05858; EC 3.1.4.11]
PLCB1 (129070857): 1-phosphatidylinositol 4,5-bisphosphate phosphodiesterase beta-1 isoform X1 [K05858; EC 3.1.4.11]
PLCG2 (129075160): 1-phosphatidylinositol 4,5-bisphosphate phosphodiesterase gamma-2 [K05859; EC 3.1.4.11]
PTK2B (129072531): protein-tyrosine kinase 2-beta [K05871; EC 2.7.10.2]
SHC1 (129062405): SHC-transforming protein 1 [K06279]
129064951: immunoglobulin heavy chain [K06856]
MTOR (129075656): serine/threonine-protein kinase mTOR [K07203; EC 2.7.11.1]
TSC1 (129079187): hamartin isoform X1 [K07206]
TSC2 (129083598): tuberin isoform X1 [K07207]
RHEB (129086755): GTP-binding protein Rheb [K07208]
PTPN11 (129087362): tyrosine-protein phosphatase non-receptor type 11 isoform X1 [K07293; EC 3.1.3.48]
KRAS (129084969): GTPase KRas isoform X1 [K07827]
NRAS (129063946): GTPase NRas [K07828]
RRAS (129082806): ras-related protein R-Ras [K07829]
RRAS2 (129080543): ras-related protein R-Ras2 [K07830]
MRAS (129088421): ras-related protein M-Ras [K07831]
RALA (129063346): ras-related protein Ral-A [K07834]
RALB (129071736): ras-related protein Ral-B isoform X1 [K07835]
129070088: ADP-ribosylation factor 1-like [K07937]
ARF1 (129079071): ADP-ribosylation factor 1 [K07937]
ARF6 (129064138): ADP-ribosylation factor 6 [K07941]
FCER1G (129081927): high affinity immunoglobulin epsilon receptor subunit gamma [K07983]
RAPGEF3 (129084894): Rap guanine nucleotide exchange factor 3 [K08014]
ADCY1 (129068928): adenylate cyclase type 1 [K08041; EC 4.6.1.1]
ADCY2 (129074539): adenylate cyclase type 2 isoform X1 [K08042; EC 4.6.1.1]
ADCY3 (129067273): adenylate cyclase type 3 [K08043; EC 4.6.1.1]
ADCY4 (129074168): adenylate cyclase type 4 [K08044; EC 4.6.1.1]
ADCY5 (129071827): adenylate cyclase type 5 [K08045; EC 4.6.1.1]
ADCY6 (129084881): adenylate cyclase type 6 [K08046; EC 4.6.1.1]
ADCY7 (129068161): adenylate cyclase type 7 [K08047; EC 4.6.1.1]
ADCY8 (129084082): adenylate cyclase type 8 [K08048; EC 4.6.1.1]
ADCY9 (129083643): adenylate cyclase type 9 [K08049; EC 4.6.1.1]
FCER1A (129062077): high affinity immunoglobulin epsilon receptor subunit alpha [K08089]
MS4A2 (129062626): high affinity immunoglobulin epsilon receptor subunit beta [K08090]
GAB2 (129072784): GRB2-associated-binding protein 2 [K08091]
LPAR5 (129071287): lysophosphatidic acid receptor 5 [K08390]
RALGDS (129079186): ral guanine nucleotide dissociation stimulator isoform X1 [K08732]
GAB1 (129062066): GRB2-associated-binding protein 1 isoform X1 [K09593]
AGT (129073055): angiotensinogen [K09821]
CXCL8 (129083830): interleukin-8 [K10030]
AGPAT1 (129067342): 1-acyl-sn-glycerol-3-phosphate acyltransferase alpha [K13509; EC 2.3.1.51]
AGPAT2 (129079546): 1-acyl-sn-glycerol-3-phosphate acyltransferase beta [K13509; EC 2.3.1.51]
AGPAT3 (129074910): 1-acyl-sn-glycerol-3-phosphate acyltransferase gamma [K13523; EC 2.3.1.51, 2.3.1.-]
AGPAT4 (129088008): 1-acyl-sn-glycerol-3-phosphate acyltransferase delta [K13523; EC 2.3.1.51, 2.3.1.-]
PLA2G4F (129064043): cytosolic phospholipase A2 zeta [K16342; EC 3.1.1.4]
PLA2G4D (129064044): cytosolic phospholipase A2 delta [K16342; EC 3.1.1.4]
PLA2G4E (129064045): cytosolic phospholipase A2 epsilon [K16342; EC 3.1.1.4]
PLA2G4B (129064047): cytosolic phospholipase A2 beta [K16342; EC 3.1.1.4]
PLA2G4A (129081965): cytosolic phospholipase A2 [K16342; EC 3.1.1.4]
PDGFB (129077932): platelet-derived growth factor subunit B [K17386]
SHC2 (129072430): SHC-transforming protein 2 [K17447]
SHC3 (129082357): SHC-transforming protein 3 [K17448]
SHC4 (129064266): SHC-transforming protein 4 [K17449]
CYTH3 (129067757): cytohesin [K18441]
CYTH4 (129071249): cytohesin [K18441]
CYTH2 (129082901): cytohesin [K18441]
CYTH1 (129086666): cytohesin [K18441]
AGPAT5 (129064907): 1-acyl-sn-glycerol-3-phosphate acyltransferase epsilon isoform X1 [K19007; EC 2.3.1.51]
PIK3CG (129062922): phosphatidylinositol 4,5-bisphosphate 3-kinase catalytic subunit gamma isoform [K21289; EC 2.7.1.153]
PIK3R5 (129068705): phosphoinositide 3-kinase regulatory subunit 5 isoform X1 [K21290]
PIK3R6 (129068706): phosphoinositide 3-kinase regulatory subunit 6 [K21290]
DNM2 (129061443): dynamin-2 isoform X1 [K23484; EC 3.6.5.5]

Name of this pathway: Phospholipase D signaling pathway - Pteronotus mesoamericanus (Parnell's mustached bat)
KEGG pathway ppam04072
Class: Environmental Information Processing > Signal transduction
